Organism: Arabidopsis thaliana
Source: MapMan bin assignment (Mercator4 X4, Ensembl Plants 39)

ETR/ERS-type receptor protein (4):
- ERS1 (ethylene response sensor 1)
- ERS2 (ethylene response sensor 2)
- ETR2
- EIN4

Protein kinase (1):
CTR1

EIN2-type transducer (1):
EIN2

EIN3-type transducer (6):
EIN3 EIL1 AT5G65100 EIL3 EIL2 AT5G10120

EIN3-stabilizing factor (2):
- AT1G75140 (uncharacterized protein)
- AT1G19370 (uncharacterized protein)

EBF-type transducer (2):
EBF1, EBF2

MapMan bin: Phytohormones > ethylene > perception and signal transduction
Identifier: 11.5.2
Parent bin: Phytohormones > ethylene
Child terms with annotated genes: Phytohormones > ethylene > perception and signal transduction > ETR/ERS-type receptor protein (4); Phytohormones > ethylene > perception and signal transduction > protein kinase (CTR1) (1); Phytohormones > ethylene > perception and signal transduction > EIN2-type signal transducer (1); Phytohormones > ethylene > perception and signal transduction > EIN3-type signal transducer (6); Phytohormones > ethylene > perception and signal transduction > EIN3-stabilizing factor (MHZ3) (2); Phytohormones > ethylene > perception and signal transduction > EBF-type signal transducer (2)
